Protein homeostasis > ubiquitin-proteasome system > ubiquitin-fold protein conjugation > Cullin-based ubiquitylation complexes > CUL4-DDB1 E3 ubiquitin ligase complexes > substrate adaptor activities > substrate adaptor (ASG2)
Coffea canephora, MapMan bin assignment (PLAZA 5.0)

Identifier: 19.2.2.8.3.4.3
Parent bin: Protein homeostasis > ubiquitin-proteasome system > ubiquitin-fold protein conjugation > Cullin-based ubiquitylation complexes > CUL4-DDB1 E3 ubiquitin ligase complexes > substrate adaptor activities

Genes assigned to this bin (1):
- Cc10_g15570
